A KEGG organism pathway
Organism: Durio zibethinus (durian) (Eukaryotes > Plants > Eudicots > Mallow family)
Genes are placed on KEGG's reference pathway by orthology. The organism may not use every step.

[Reaction sequence 1]
1) GTP => 2,5-Diamino-6-(5-phospho-D-ribosylamino)pyrimidin-4(3H)-one. GTP + 4 H2O <=> Formate + 2,5-Diamino-6-(5-phospho-D-ribosylamino)pyrimidin-4(3H)-one + 2 Orthophosphate (R00425, EC 3.5.4.25). Catalysed by 3,4-dihydroxy 2-butanone 4-phosphate synthase / GTP cyclohydrolase II: 111282326, 111285528, 111292475, 111300680, GCH (111309087).
2) 2,5-Diamino-6-(5-phospho-D-ribosylamino)pyrimidin-4(3H)-one => 5-Amino-6-(5'-phosphoribosylamino)uracil. 2,5-Diamino-6-(5-phospho-D-ribosylamino)pyrimidin-4(3H)-one + H2O <=> 5-Amino-6-(5'-phosphoribosylamino)uracil + Ammonia (R03459, EC 3.5.4.26). Catalysed by diaminohydroxyphosphoribosylaminopyrimidine deaminase / 5-amino-6-(5-phosphoribosylamino)uracil reductase: 111288626, 111296778, 111304720.
3) 5-Amino-6-(5'-phosphoribosylamino)uracil => 5-Amino-6-(5'-phospho-D-ribitylamino)uracil. 5-Amino-6-(5'-phospho-D-ribitylamino)uracil + NADP+ <=> 5-Amino-6-(5'-phosphoribosylamino)uracil + NADPH + H+ (R03458, EC 1.1.1.193). Catalysed by diaminohydroxyphosphoribosylaminopyrimidine deaminase / 5-amino-6-(5-phosphoribosylamino)uracil reductase: 111288626, 111296778, 111304720.
4) 5-Amino-6-(5'-phospho-D-ribitylamino)uracil => 5-Amino-6-(1-D-ribitylamino)uracil. 5-Amino-6-(5'-phospho-D-ribitylamino)uracil + H2O <=> 5-Amino-6-(1-D-ribitylamino)uracil + Orthophosphate (R07280, EC 3.1.3.104). Catalysed by FMN hydrolase / 5-amino-6-(5-phospho-D-ribitylamino)uracil phosphatase: 111293585; 5-amino-6-(5-phospho-D-ribitylamino)uracil phosphatase: 111276802, 111290931.
5) New starting compound: D-Ribulose 5-phosphate => L-3,4-Dihydroxybutan-2-one 4-phosphate. D-Ribulose 5-phosphate <=> L-3,4-Dihydroxybutan-2-one 4-phosphate + Formate (R07281, EC 4.1.99.12). Catalysed by 3,4-dihydroxy 2-butanone 4-phosphate synthase / GTP cyclohydrolase II: 111282326, 111285528, 111292475, 111300680, GCH.
6) 5-Amino-6-(1-D-ribitylamino)uracil + L-3,4-Dihydroxybutan-2-one 4-phosphate => 6,7-Dimethyl-8-(D-ribityl)lumazine. 5-Amino-6-(1-D-ribitylamino)uracil + L-3,4-Dihydroxybutan-2-one 4-phosphate <=> 6,7-Dimethyl-8-(D-ribityl)lumazine + 2 H2O + Orthophosphate (R04457, EC 2.5.1.78). Catalysed by 6,7-dimethyl-8-ribityllumazine synthase: 111279979, COS1 (111310675).
7) 6,7-Dimethyl-8-(D-ribityl)lumazine => Riboflavin. 2 6,7-Dimethyl-8-(D-ribityl)lumazine <=> Riboflavin + 5-Amino-6-(1-D-ribitylamino)uracil (R00066, EC 2.5.1.9). Catalysed by riboflavin synthase: 111293843, 111311582.
8) Riboflavin => FMN. ATP + Riboflavin <=> ADP + FMN (R00549, EC 2.7.1.26). Catalysed by riboflavin kinase / FMN hydrolase: FMN/FHY (111275107).
9) FMN => FAD. ATP + FMN <=> Diphosphate + FAD (R00161, EC 2.7.7.2). Catalysed by FAD synthetase: 111309202.

[Further reactions]
FMN => Riboflavin. FMN + H2O <=> Riboflavin + Orthophosphate (R00548, EC 3.1.3.102, 3.1.3.2). Catalysed by tartrate-resistant acid phosphatase type 5: 111287395, 111288508, 111288682, 111311485, 111317544, 111318140; FMN hydrolase / 5-amino-6-(5-phospho-D-ribitylamino)uracil phosphatase: 111293585; riboflavin kinase / FMN hydrolase: FMN/FHY.
FAD => FMN. FAD + H2O <=> AMP + FMN (R00160, EC 3.6.1.18, 3.6.1.9). Catalysed by ectonucleotide pyrophosphatase/phosphodiesterase family member 1/3: 111284529, 111300869; ADP-ribose/FAD diphosphatase: NUDX23 (111311580).
Prenol => Dimethylallyl phosphate. Prenol + ATP <=> Dimethylallyl phosphate + ADP (R12897, EC 2.7.1.-). Catalysed by hydroxyethylthiazole kinase: 111279997.

[Compounds on the reference map, across all species]
FAD; GTP; FMN; D-Ribulose 5-phosphate; Dimethylallyl diphosphate; Riboflavin; Ribitol; Reduced riboflavin; 5-Amino-6-(5'-phosphoribosylamino)uracil; 2,5-Diamino-6-(5-phospho-D-ribosylamino)pyrimidin-4(3H)-one; FADH2; Prenol; Lumichrome; Reduced FMN; Dimethylbenzimidazole; 6,7-Dimethyl-8-(D-ribityl)lumazine; 5-Amino-6-(5'-phospho-D-ribitylamino)uracil; 5-Amino-6-(1-D-ribitylamino)uracil; 7-Hydroxy-6-methyl-8-ribityllumazine; L-3,4-Dihydroxybutan-2-one 4-phosphate; 2-Amino-5-formylamino-6-(5-phospho-D-ribosylamino)pyrimidin-4(3H)-one; 2,5-Diamino-6-(5-phospho-D-ribitylamino)pyrimidin-4(3H)-one; Dimethylallyl phosphate; Prenylated FMNH2

The pathway described above: Riboflavin metabolism - Durio zibethinus (durian)
KEGG pathway dzi00740
Class: Metabolism > Metabolism of cofactors and vitamins

[Modules complete in this genome]
Riboflavin biosynthesis, plants and bacteria, GTP => riboflavin/FMN/FAD (M00125)

[Related pathways]
Pentose phosphate pathway; Pentose and glucuronate interconversions; Purine metabolism; Porphyrin metabolism; Terpenoid backbone biosynthesis
